Lipoprotein biosynthesis (N-acyl transfer) in Glycomyces harbinensis

Class: Protein modification. Proteins placed by automatic annotation (unreviewed entries).

Member: apolipoprotein N-acyltransferase (EC 2.3.1.269). Genes: lnt (SAMN05216270_101702, A0A1G6RY18)
  N-terminal S-1,2-diacyl-sn-glyceryl-L-cysteinyl-[lipoprotein] + a glycerophospholipid = N-acyl-S-1,2-diacyl-sn-glyceryl-L-cysteinyl-[lipoprotein] + a 2-acyl-sn-glycero-3-phospholipid + H(+) [RHEA:48228]
